Phenylacetate degradation in Amycolatopsis pithecellobii

Class: Aromatic compound metabolism. Proteins placed by automatic annotation (unreviewed entries).

Member: phenylacetate--CoA ligase (EC 6.2.1.30). Genes: paaF (GKO32_07885, A0A6N7YLU2), paaF (GKO32_21865, A0A6N7Z6K5)
  2-phenylacetate + ATP + CoA = phenylacetyl-CoA + AMP + diphosphate [RHEA:20956]
